Purine salvage in Komagataeibacter xylinus E25

Genome GCF_000550765.1 (Alphaproteobacteria); 3 of 5 orthologous groups present.

- XapA, Purine nucleoside phosphorylase (COG0005; EC 2.4.2.1): H845_RS02895 (WP_025437636.1, 301 aa)
- Apt, Adenine/guanine phosphoribosyltransferases (COG0503; EC 2.4.2.7): H845_RS06600 (WP_095666493.1, 228 aa), H845_RS14905 (WP_025439789.1, 176 aa)
- Hpt1, Hypoxanthine phosphoribosyltransferase (COG2236; EC  2.4.2.8;EC 2.4.2.22): H845_RS09685 (WP_025438881.1, 160 aa)
Not found in this genome: DeoD (COG0813), HptA (COG0634)
